Carbohydrate-active enzymes of one genome, by CAZy family (locus or protein name [GenBank protein]).
Glycoside Hydrolases (GH) in 176 proteins; GlycosylTransferases (GT) in 96 proteins; Polysaccharide Lyases (PL) in 10 proteins; Carbohydrate Esterases (CE) in 19 proteins; Carbohydrate-Binding Modules (CBM) in 23 proteins

GH2
  ACNANS_01325 [XOW71041.1]
  ACNANS_00685 [XOW70932.1]
  ACNANS_03020 [XOW71342.1]
  ACNANS_06935 [XOW72067.1]
  ACNANS_15055 [XOW69399.1]
  ACNANS_14310 [XOW69262.1]
  ACNANS_05880 [XOW71872.1]
  ACNANS_22630 [XOW70766.1]
  ACNANS_02670 [XOW71277.1]
  ACNANS_22605 (GalB) [XOW70761.1]
  ACNANS_01820 [XOW71131.1]
  ACNANS_14315 [XOW69263.1]
  ACNANS_04835 [XOW72801.1]
  ACNANS_21145 [XOW70490.1]
  ACNANS_09900 [XOW72603.1]
  ACNANS_01810 [XOW71129.1]
  ACNANS_00575 [XOW70915.1]
  ACNANS_08545 [XOW72354.1]
  ACNANS_08445 [XOW72336.1]
  ACNANS_08655 [XOW72374.1]
GH2+CBM32
  ACNANS_03910 [XOW71510.1]
GH3
  ACNANS_00495 [XOW70902.1]
  ACNANS_03905 [XOW71509.1]
  ACNANS_05935 (Xyl3A) [XOW71883.1]
  ACNANS_02780 [XOW71298.1]
GH13
  ACNANS_07035 [XOW72087.1]
  ACNANS_21910 [XOW70631.1]
  ACNANS_12520 (fragment) [XOW68925.1]
GH15
  ACNANS_17220 [XOW69788.1]
GH16
  ACNANS_00125 [XOW70833.1]
GH18
  ACNANS_03070 [XOW71352.1]
  ACNANS_06490 [XOW71986.1]
GH20
  ACNANS_22615 [XOW70763.1]
  ACNANS_22625 [XOW70765.1]
  ACNANS_17140 [XOW69775.1]
  ACNANS_01020 [XOW72769.1]
  ACNANS_06115 [XOW71917.1]
  ACNANS_10295 [XOW72678.1]
  ACNANS_00330 [XOW70873.1]
  ACNANS_01815 [XOW71130.1]
  ACNANS_22645 [XOW70769.1]
  ACNANS_02675 [XOW71278.1]
  ACNANS_01010 (fragment) [XOW72768.1]
GH23
  ACNANS_03010 [XOW72792.1]
  ACNANS_11525 [XOW68746.1]
GH23+CBM50
  ACNANS_09185 [XOW72477.1]
GH24
  ACNANS_21020 [XOW70472.1]
  ACNANS_03445 [XOW71423.1]
  ACNANS_18490 [XOW70023.1]
GH25
  ACNANS_11230 [XOW68689.1]
GH27+CBM35
  ACNANS_03205 [XOW71378.1]
GH28
  ACNANS_00540 [XOW70911.1]
  ACNANS_09620 [XOW72555.1]
  ACNANS_08440 [XOW72335.1]
  ACNANS_00695 [XOW70934.1]
  ACNANS_14515 [XOW69297.1]
  ACNANS_08340 [XOW72315.1]
  ACNANS_00710 [XOW70937.1]
  ACNANS_08450 [XOW72337.1]
GH29
  ACNANS_22190 [XOW70682.1]
  ACNANS_02785 [XOW71299.1]
  ACNANS_00860 [XOW70965.1]
  ACNANS_06340 [XOW71960.1]
  ACNANS_00410 [XOW70889.1]
  ACNANS_02665 [XOW71276.1]
  ACNANS_08330 [XOW72313.1]
  ACNANS_05350 [XOW71772.1]
  ACNANS_09905 [XOW72604.1]
GH30
  ACNANS_04440 [XOW71604.1]
  ACNANS_02920 [XOW71324.1]
  ACNANS_04435 [XOW71603.1]
  ACNANS_09595 [XOW72552.1]
GH31
  ACNANS_02465 [XOW71239.1]
  ACNANS_00845 [XOW70962.1]
  ACNANS_08660 [XOW72375.1]
  ACNANS_15145 [XOW69416.1]
GH32
  ACNANS_08100 [XOW72276.1]
GH35+CBM32
  ACNANS_02485 [XOW71243.1]
GH36
  ACNANS_03880 [XOW72796.1]
  ACNANS_05355 [XOW71773.1]
  ACNANS_03930 [XOW71514.1]
GH42
  ACNANS_00675 [XOW70930.1]
GH43
  ACNANS_08565 [XOW72358.1]
  ACNANS_04890 [XOW71687.1]
  ACNANS_02510 [XOW71248.1]
  ACNANS_04860 [XOW71682.1]
  ACNANS_05725 [XOW71843.1]
  ACNANS_02515 [XOW71249.1]
GH43+CBM91
  ACNANS_08635 [XOW72371.1]
  ACNANS_09610 [XOW72553.1]
  ACNANS_08465 (fragment) [XOW72827.1]
GH43+CBM91+GH43
  ACNANS_02520 [XOW71250.1]
GH43+GH43
  ACNANS_02495 [XOW71245.1]
GH43+GH43+CBMnc
  ACNANS_00680 [XOW70931.1]
GH51
  ACNANS_22200 [XOW72908.1]
  ACNANS_04855 [XOW71681.1]
  ACNANS_02490 [XOW71244.1]
GH57
  ACNANS_14720 [XOW69337.1]
GH63
  ACNANS_01330 [XOW71042.1]
  ACNANS_06930 [XOW72066.1]
GH73
  ACNANS_18675 [XOW70052.1]
  ACNANS_12860 [XOW68987.1]
GH73+CBM50+CBM50
  ACNANS_11450 [XOW68733.1]
GH78
  ACNANS_14510 [XOW69296.1]
  ACNANS_08550 [XOW72355.1]
  ACNANS_14045 [XOW69211.1]
GH78+GH33
  ACNANS_14030 [XOW69208.1]
GH84
  ACNANS_10050 [XOW72632.1]
GH88
  ACNANS_08350 [XOW72317.1]
GH89
  ACNANS_08875 [XOW72416.1]
GH92
  ACNANS_03125 [XOW71363.1]
  ACNANS_03960 [XOW71520.1]
  ACNANS_03975 [XOW71523.1]
  ACNANS_22610 [XOW70762.1]
  ACNANS_03130 [XOW71364.1]
  ACNANS_03970 [XOW71522.1]
  ACNANS_03145 [XOW71367.1]
  ACNANS_02775 [XOW71297.1]
GH95
  ACNANS_14015 [XOW69206.1]
  ACNANS_06465 [XOW71982.1]
  ACNANS_15410 [XOW69464.1]
  ACNANS_03965 [XOW71521.1]
GH97
  ACNANS_00850 [XOW70963.1]
  ACNANS_03105 [XOW71359.1]
  ACNANS_03940 (fragment) [XOW71516.1]
  ACNANS_04870 [XOW72802.1]
  ACNANS_03945 (fragment) [XOW71517.1]
  ACNANS_07030 [XOW72086.1]
  ACNANS_05730 [XOW71844.1]
GH105
  ACNANS_06650 [XOW72013.1]
  ACNANS_00670 [XOW72912.1]
  ACNANS_14020 [XOW69207.1]
  ACNANS_08600 [XOW72365.1]
  ACNANS_08935 [XOW72428.1]
  ACNANS_09895 [XOW72602.1]
  ACNANS_00530 [XOW70909.1]
  ACNANS_08535 [XOW72352.1]
GH105+GH154
  ACNANS_02545 [XOW72788.1]
GH106
  ACNANS_00715 [XOW70938.1]
  ACNANS_00580 [XOW70916.1]
  ACNANS_14320 [XOW69264.1]
GH109
  ACNANS_01555 [XOW71085.1]
  ACNANS_03040 [XOW71346.1]
  ACNANS_09870 [XOW72597.1]
GH110
  ACNANS_11210 (GlaB) [XOW68685.1]
GH115
  ACNANS_00545 [XOW70912.1]
GH123
  ACNANS_10240 [XOW72667.1]
GH127
  ACNANS_05720 [XOW71842.1]
  ACNANS_14035 [XOW69209.1]
  ACNANS_05775 [XOW71852.1]
GH130
  ACNANS_03045 [XOW71347.1]
  ACNANS_02900 [XOW71320.1]
GH133
  ACNANS_14710 [XOW69335.1]
GH136
  ACNANS_02985 [XOW71336.1]
GH137+GH2+CBM57+CBM97
  ACNANS_14275 [XOW69255.1]
GH138
  ACNANS_14260 [XOW72852.1]
GH139
  ACNANS_14330 [XOW69266.1]
GH140
  ACNANS_14025 [XOW72850.1]
  ACNANS_08570 [XOW72359.1]
GH141
  ACNANS_15150 [XOW69417.1]
  ACNANS_14040 [XOW69210.1]
GH143+GH142
  ACNANS_14505 [XOW69295.1]
GH146
  ACNANS_02460 [XOW71238.1]
  ACNANS_05790 [XOW71855.1]
GH154
  ACNANS_08540 [XOW72353.1]
GH163
  ACNANS_03055 [XOW71349.1]
GH165
  ACNANS_09830 [XOW72589.1]
GH171
  ACNANS_22690 [XOW70777.1]
GT1
  ACNANS_15460 [XOW69474.1]
GT2
  ACNANS_00040 [XOW70816.1]
  ACNANS_05450 [XOW71792.1]
  ACNANS_18325 [XOW69990.1]
  ACNANS_15240 [XOW69434.1]
  ACNANS_15215 [XOW69429.1]
  ACNANS_11725 [XOW68786.1]
  ACNANS_05140 [XOW71732.1]
  ACNANS_13800 [XOW69168.1]
  ACNANS_05475 [XOW71797.1]
  ACNANS_19295 [XOW70168.1]
  ACNANS_21845 [XOW70620.1]
  ACNANS_05270 [XOW71757.1]
  ACNANS_21765 [XOW70606.1]
  ACNANS_02615 [XOW71268.1]
  ACNANS_14075 [XOW69217.1]
  ACNANS_21855 [XOW70622.1]
  ACNANS_21760 [XOW70605.1]
  ACNANS_21780 [XOW70608.1]
  ACNANS_05485 [XOW72807.1]
  ACNANS_21815 [XOW70615.1]
  ACNANS_04680 [XOW72799.1]
  ACNANS_18330 [XOW69991.1]
  ACNANS_10430 (fragment) [XOW72704.1]
  ACNANS_14070 [XOW69216.1]
  ACNANS_21810 [XOW70614.1]
  ACNANS_21785 [XOW70609.1]
  ACNANS_11100 [XOW68664.1]
  ACNANS_21560 [XOW70566.1]
  ACNANS_21555 (fragment) [XOW70565.1]
  ACNANS_15245 [XOW69435.1]
  ACNANS_13985 [XOW69202.1]
  ACNANS_21755 [XOW70604.1]
GT3
  ACNANS_19520 [XOW70203.1]
GT4
  ACNANS_21550 [XOW70564.1]
  ACNANS_19270 [XOW70163.1]
  ACNANS_21820 [XOW70616.1]
  ACNANS_05185 [XOW71741.1]
  ACNANS_21850 [XOW70621.1]
  ACNANS_14090 [XOW69220.1]
  ACNANS_22065 [XOW70657.1]
  ACNANS_22075 [XOW70659.1]
  ACNANS_19220 [XOW70154.1]
  ACNANS_18290 [XOW69983.1]
  ACNANS_14135 [XOW69228.1]
  ACNANS_15250 [XOW69436.1]
  ACNANS_04670 [XOW71648.1]
  ACNANS_18950 [XOW70106.1]
  ACNANS_14150 [XOW69231.1]
  ACNANS_21805 [XOW70613.1]
  ACNANS_21835 [XOW72906.1]
  ACNANS_15225 [XOW69431.1]
  ACNANS_03670 [XOW71465.1]
  ACNANS_14715 [XOW69336.1]
  ACNANS_05120 (fragment) [XOW72805.1]
  ACNANS_21570 [XOW70568.1]
  ACNANS_11740 [XOW68789.1]
  ACNANS_21825 [XOW70617.1]
  ACNANS_04675 [XOW71649.1]
  ACNANS_05155 [XOW71735.1]
  ACNANS_14125 [XOW69226.1]
  ACNANS_03645 [XOW71460.1]
  ACNANS_05165 (fragment) [XOW71737.1]
GT5
  ACNANS_15005 (fragment) [XOW69390.1]
GT11
  ACNANS_16955 [XOW69742.1]
GT19
  ACNANS_09210 (LpxB) [XOW72482.1]
GT20
  ACNANS_17225 [XOW69789.1]
GT23
  ACNANS_04645 [XOW71643.1]
GT26
  ACNANS_03605 [XOW71453.1]
  ACNANS_18285 [XOW69982.1]
  ACNANS_21545 [XOW70563.1]
GT28
  ACNANS_07120 (MurG) [XOW72103.1]
GT30
  ACNANS_07640 [XOW72195.1]
GT32
  ACNANS_22085 [XOW70661.1]
  ACNANS_18315 [XOW69988.1]
GT35
  ACNANS_19515 (GlgP) [XOW70202.1]
  ACNANS_17660 (GlgP) [XOW69865.1]
GT51
  ACNANS_17860 [XOW69901.1]
  ACNANS_17900 (MtgA) [XOW69908.1]
GT100
  ACNANS_21580 [XOW70570.1]
GT111
  ACNANS_10410 [XOW72700.1]
  ACNANS_11745 [XOW68790.1]
  ACNANS_21775 [XOW70607.1]
GT119
  ACNANS_07125 [XOW72104.1]
  ACNANS_08740 (RodA) [XOW72391.1]
GT121
  ACNANS_02210 [XOW71198.1]
GT122
  ACNANS_22080 [XOW70660.1]
GTnc
  ACNANS_05495 [XOW71799.1]
  ACNANS_05175 [XOW71739.1]
  ACNANS_05470 [XOW71796.1]
  ACNANS_05425 [XOW71787.1]
  ACNANS_21790 [XOW70610.1]
  ACNANS_21220 [XOW70502.1]
  ACNANS_10465 [XOW72711.1]
  ACNANS_10460 [XOW72710.1]
  ACNANS_11715 [XOW68784.1]
PL1
  ACNANS_15090 [XOW69406.1]
  ACNANS_15080 [XOW69404.1]
PL9
  ACNANS_00615 [XOW70921.1]
PL10
  ACNANS_08675 [XOW72378.1]
PL10+CE8
  ACNANS_05695 (PelA) [XOW71838.1]
PL11
  ACNANS_00535 [XOW70910.1]
PL12
  ACNANS_05180 [XOW71740.1]
PL26
  ACNANS_00565 [XOW70913.1]
PL27
  ACNANS_11965 [XOW68828.1]
PL42
  ACNANS_02550 [XOW71255.1]
CE4
  ACNANS_05635 [XOW71827.1]
  ACNANS_05240 [XOW71751.1]
CE7
  ACNANS_06830 [XOW72048.1]
CE8
  ACNANS_08605 [XOW72828.1]
CE9
  ACNANS_22600 (NagA) [XOW70760.1]
  ACNANS_00185 (NagA) [XOW70844.1]
CE11
  ACNANS_00390 [XOW70885.1]
CE12
  ACNANS_00690 [XOW70933.1]
CE12+CE12
  ACNANS_00570 [XOW70914.1]
CE12+CE8
  ACNANS_08685 [XOW72380.1]
CE19
  ACNANS_14520 [XOW69298.1]
CE20
  ACNANS_03890 [XOW71506.1]
  ACNANS_21100 [XOW70486.1]
  ACNANS_14325 [XOW69265.1]
  ACNANS_22635 [XOW70767.1]
CEnc
  ACNANS_08650 [XOW72373.1]
  ACNANS_08665 [XOW72376.1]
CBM20+GH77
  ACNANS_07060 [XOW72092.1]
CBM48+GH13
  ACNANS_15710 (PulA) [XOW69518.1]
  ACNANS_17545 [XOW69846.1]
CBM50
  ACNANS_17355 [XOW69813.1]
  ACNANS_02375 [XOW71222.1]
CBM50+CBM50+CBM50
  ACNANS_15765 [XOW69529.1]
CBM93+GH33
  neuraminidase [XOW70770.1]
CBMnc
  ACNANS_22185 [XOW70681.1]
  ACNANS_00215 [XOW70850.1]
  ACNANS_00225 [XOW70852.1]
  ACNANS_02175 [XOW71191.1]

Together, these records describe Phocaeicola vulgatus sJLG0016.